Organism: Paenibacillus curdlanolyticus YK9. Proteins placed by automatic annotation (unreviewed entries).

Sub-pathway: L-seryl-tRNA(Sec) from L-serine and tRNA(Sec)
Step 1 of 1: serine--tRNA ligase (EC 6.1.1.11). Genes: serS (PaecuDRAFT_2094, E0I8W3)
  tRNA(Sec) + L-serine + ATP = L-seryl-tRNA(Sec) + AMP + diphosphate + H(+) [RHEA:42580]
  tRNA(Ser) + L-serine + ATP = L-seryl-tRNA(Ser) + AMP + diphosphate + H(+) [RHEA:12292]

Pathway: selenocysteinyl-tRNA(Sec) biosynthesis (aminoacyl-trna biosynthesis) in Paenibacillus curdlanolyticus YK9.
